Organism: Tetradesmus obliquus. Proteins placed by automatic annotation (unreviewed entries).

Sub-pathway: 4-methyl-5-(2-phosphoethyl)-thiazole from 5-(2-hydroxyethyl)-4-methylthiazole
Step 1 of 1: hydroxyethylthiazole kinase (EC 2.7.1.50). Genes: BQ4739_LOCUS17647 (A0A383WJE5)
  5-(2-hydroxyethyl)-4-methylthiazole + ATP = 4-methyl-5-(2-phosphooxyethyl)-thiazole + ADP + H(+) [RHEA:24212]

Sub-pathway: thiamine phosphate from 4-amino-2-methyl-5-diphosphomethylpyrimidine and 4-methyl-5-(2-phosphoethyl)-thiazole
Step 1 of 1: thiamine phosphate synthase (EC 2.5.1.3). Genes: BQ4739_LOCUS7570 (A0A383VQM6)
  4-methyl-5-(2-phosphooxyethyl)-thiazole + 4-amino-2-methyl-5-(diphosphooxymethyl)pyrimidine + H(+) = thiamine phosphate + diphosphate [RHEA:22328]
  2-(2-carboxy-4-methylthiazol-5-yl)ethyl phosphate + 4-amino-2-methyl-5-(diphosphooxymethyl)pyrimidine + 2 H(+) = thiamine phosphate + CO2 + diphosphate [RHEA:47848]
  2-[(2R,5Z)-2-carboxy-4-methylthiazol-5(2H)-ylidene]ethyl phosphate + 4-amino-2-methyl-5-(diphosphooxymethyl)pyrimidine + 2 H(+) = thiamine phosphate + CO2 + diphosphate [RHEA:47844]
Step 1 of 1: thiamine phosphate synthase (EC 2.5.1.3). Genes: BQ4739_LOCUS14890 (A0A383WAT7)
  2-[(2R,5Z)-2-carboxy-4-methylthiazol-5(2H)-ylidene]ethyl phosphate + 4-amino-2-methyl-5-(diphosphooxymethyl)pyrimidine + 2 H(+) = thiamine phosphate + CO2 + diphosphate [RHEA:47844]
  2-(2-carboxy-4-methylthiazol-5-yl)ethyl phosphate + 4-amino-2-methyl-5-(diphosphooxymethyl)pyrimidine + 2 H(+) = thiamine phosphate + CO2 + diphosphate [RHEA:47848]
  4-methyl-5-(2-phosphooxyethyl)-thiazole + 4-amino-2-methyl-5-(diphosphooxymethyl)pyrimidine + H(+) = thiamine phosphate + diphosphate [RHEA:22328]
Step 1 of 1: thiamine phosphate synthase (EC 2.5.1.3). Genes: BQ4739_LOCUS14890 (A0A383WBI9)
  2-(2-carboxy-4-methylthiazol-5-yl)ethyl phosphate + 4-amino-2-methyl-5-(diphosphooxymethyl)pyrimidine + 2 H(+) = thiamine phosphate + CO2 + diphosphate [RHEA:47848]
  2-[(2R,5Z)-2-carboxy-4-methylthiazol-5(2H)-ylidene]ethyl phosphate + 4-amino-2-methyl-5-(diphosphooxymethyl)pyrimidine + 2 H(+) = thiamine phosphate + CO2 + diphosphate [RHEA:47844]
  4-methyl-5-(2-phosphooxyethyl)-thiazole + 4-amino-2-methyl-5-(diphosphooxymethyl)pyrimidine + H(+) = thiamine phosphate + diphosphate [RHEA:22328]

Not placed at a step:
Member. Genes: BQ4739_LOCUS8193 (A0A383VSU9)
  N(6)-(pyridoxal phosphate)-L-lysyl-[4-amino-5-hydroxymethyl-2-methylpyrimidine phosphate synthase] + L-histidyl-[4-amino-5-hydroxymethyl-2-methylpyrimidine phosphate synthase] + 2 Fe(3+) + 4 H2O = L-lysyl-[4-amino-5-hydroxymethyl-2-methylpyrimidine phosphate synthase] + (2S)-2-amino-5-hydroxy-4-oxopentanoyl-[4-amino-5-hydroxymethyl-2-methylpyrimidine phosphate synthase] + 4-amino-2-methyl-5-(phosphooxymethyl)pyrimidine + 3-oxopropanoate + 2 Fe(2+) + 2 H(+) [RHEA:65756]

Pathway: thiamine diphosphate biosynthesis (cofactor biosynthesis) in Tetradesmus obliquus.
